# Biotin metabolism - Neoundibacterium parvum
KEGG pathway upv00780
Organism: Neoundibacterium parvum (Prokaryotes > Bacteria > Betaproteobacteria > Neoundibacterium)
Projected from a reference pathway through KEGG orthologs, so not all of it need apply to this organism.
Class: Metabolism > Metabolism of cofactors and vitamins

Biotin (vitamin H or vitamin B7) is the essential cofactor of biotin-dependent carboxylases, such as pyruvate carboxylase and acetyl-CoA carboxylase. Mammals cannot synthesize biotin, while in bacteria, fungi, and plants it is synthesized from pimelate thioester through different pathways. In E. coli and many organisms, pimelate thioester is derived from malonyl-ACP. The pathway starts with the methylation to malonyl-ACP methyl ester, followed by the fatty acid chain elongation cycle to form pimeloyl-ACP methyl ester, which is then demethylated to form pimeloyl-ACP. Pimeloyl-ACP is converted to biotin through the final four steps in the biotin bicyclic ring assembly, which are conserved among biotin-producing organisms. In B. subtilis, biotin is derived from pimeloyl-ACP formed by oxidative cleavage of long-chain acyl-ACPs. Some bacteria synthesize biotin from pimeloyl-CoA derived from pimelate. Biotin is covalently attached to biotin-dependent carboxylase by biotin protein ligase, also known as holocarboxylase synthase in mammals, to form an active holocarboxylase. After degradation of the biotinylated carboxylase into biocytin, it is further degraded by biotinidase to release free biotin, which is recycled in holocarboxylase synthesis. Biotin is catabolized by beta-oxidation of the valeric acid side chain or oxidation of sulfur in the heterocyclic ring.

Biotin biosynthesis, pimeloyl-ACP/CoA => biotin (module M00123, complete in this genome):
1. Pimeloyl-[acyl-carrier protein] => 8-Amino-7-oxononanoate. Pimeloyl-[acyl-carrier protein] + L-Alanine <=> 8-Amino-7-oxononanoate + Acyl-carrier protein + CO2 (R10124, EC 2.3.1.47). Catalysed by 8-amino-7-oxononanoate synthase: bioF (EJN92_08260).
2. New starting compound: Pimeloyl-CoA => 8-Amino-7-oxononanoate. Pimeloyl-CoA + L-Alanine <=> 8-Amino-7-oxononanoate + CoA + CO2 (R03210, EC 2.3.1.47). Catalysed by 8-amino-7-oxononanoate synthase: bioF.
3. 8-Amino-7-oxononanoate => 7,8-Diaminononanoate. S-Adenosyl-L-methionine + 8-Amino-7-oxononanoate <=> S-Adenosyl-4-methylthio-2-oxobutanoate + 7,8-Diaminononanoate (R03231, EC 2.6.1.62). Catalysed by adenosylmethionine---8-amino-7-oxononanoate aminotransferase: EJN92_08265.
4. 7,8-Diaminononanoate => Dethiobiotin. ATP + 7,8-Diaminononanoate + CO2 <=> ADP + Orthophosphate + Dethiobiotin (R03182, EC 6.3.3.3). Catalysed by dethiobiotin synthetase: bioD (EJN92_08255).
5. Dethiobiotin => Biotin. Dethiobiotin + Sulfur donor + 2 S-Adenosyl-L-methionine + 2 e- + 2 H+ <=> Biotin + 2 L-Methionine + 2 5'-Deoxyadenosine (R01078, EC 2.8.1.6). Catalysed by biotin synthase: bioB (EJN92_08250).

Pimeloyl-ACP biosynthesis, BioC-BioH pathway, malonyl-ACP => pimeloyl-ACP (module M00572, partly present):
1. Malonyl-[acyl-carrier protein] => Malonyl-[acp] methyl ester. S-Adenosyl-L-methionine + Malonyl-[acyl-carrier protein] <=> S-Adenosyl-L-homocysteine + Malonyl-[acp] methyl ester (R09543, EC 2.1.1.197). Catalysed by malonyl-CoA O-methyltransferase: EJN92_11920.
2. Malonyl-[acp] methyl ester => 3-Ketoglutaryl-[acp] methyl ester. Malonyl-[acp] methyl ester + Malonyl-[acyl-carrier protein] <=> 3-Ketoglutaryl-[acp] methyl ester + CO2 + Acyl-carrier protein (R10115, EC 2.3.1.179, 2.3.1.41). Catalysed by 3-oxoacyl-[acyl-carrier-protein] synthase I: EJN92_08695; 3-oxoacyl-[acyl-carrier-protein] synthase II: EJN92_08680, fabF (EJN92_18010).
3. 3-Ketoglutaryl-[acp] methyl ester => 3-Hydroxyglutaryl-[acp] methyl ester. 3-Ketoglutaryl-[acp] methyl ester + NADPH + H+ <=> 3-Hydroxyglutaryl-[acp] methyl ester + NADP+ (R10116, EC 1.1.1.100). Catalysed by 3-oxoacyl-[acyl-carrier protein] reductase: fabG (EJN92_08685), EJN92_10660, fabG (EJN92_18000).
4. 3-Hydroxyglutaryl-[acp] methyl ester => Enoylglutaryl-[acp] methyl ester. 3-Hydroxyglutaryl-[acp] methyl ester <=> Enoylglutaryl-[acp] methyl ester + H2O (R10117, EC 4.2.1.59). Catalysed by 3-hydroxyacyl-[acyl-carrier-protein] dehydratase: fabZ (EJN92_17535).
5. Enoylglutaryl-[acp] methyl ester => Glutaryl-[acp] methyl ester. Enoylglutaryl-[acp] methyl ester + NADPH + H+ <=> Glutaryl-[acp] methyl ester + NADP+ (R10118, EC 1.3.1.10). Catalysed by enoyl-[acyl-carrier protein] reductase I: fabI (EJN92_02645), fabI (EJN92_03315).
6. Glutaryl-[acp] methyl ester => 3-Ketopimeloyl-[acp] methyl ester. Glutaryl-[acp] methyl ester + Malonyl-[acyl-carrier protein] <=> 3-Ketopimeloyl-[acp] methyl ester + CO2 + Acyl-carrier protein (R10119, EC 2.3.1.179, 2.3.1.41). Catalysed by 3-oxoacyl-[acyl-carrier-protein] synthase I: EJN92_08695; 3-oxoacyl-[acyl-carrier-protein] synthase II: EJN92_08680, fabF.
7. 3-Ketopimeloyl-[acp] methyl ester => 3-Hydroxypimeloyl-[acp] methyl ester. 3-Ketopimeloyl-[acp] methyl ester + NADPH + H+ <=> 3-Hydroxypimeloyl-[acp] methyl ester + NADP+ (R10120, EC 1.1.1.100). Catalysed by 3-oxoacyl-[acyl-carrier protein] reductase: fabG, EJN92_10660.
8. 3-Hydroxypimeloyl-[acp] methyl ester => Enoylpimeloyl-[acp] methyl ester. 3-Hydroxypimeloyl-[acp] methyl ester <=> Enoylpimeloyl-[acp] methyl ester + H2O (R10121, EC 4.2.1.59). Catalysed by 3-hydroxyacyl-[acyl-carrier-protein] dehydratase: fabZ.
9. Enoylpimeloyl-[acp] methyl ester => Pimeloyl-[acyl-carrier protein] methyl ester. Enoylpimeloyl-[acp] methyl ester + NADPH + H+ <=> Pimeloyl-[acyl-carrier protein] methyl ester + NADP+ (R10122, EC 1.3.1.10). Catalysed by enoyl-[acyl-carrier protein] reductase I: fabI.
10. Pimeloyl-[acyl-carrier protein] methyl ester => Pimeloyl-[acyl-carrier protein]. Reaction R09725. No gene is listed for this step.

Further reactions:
- 8-Amino-7-(carboxyamino)nonanoate => Dethiobiotin. 8-Amino-7-(carboxyamino)nonanoate + ATP <=> Dethiobiotin + ADP + Orthophosphate (R12934, EC 6.3.3.3). Catalysed by dethiobiotin synthetase: bioD.
- Biotin => Biotinyl-5'-AMP. ATP + Biotin <=> Diphosphate + Biotinyl-5'-AMP (R01074, EC 6.3.4.15). Catalysed by BirA family transcriptional regulator, biotin operon repressor / biotin---[acetyl-CoA-carboxylase] ligase: EJN92_11490.
- Biotinyl-5'-AMP => Holo-[carboxylase]. Biotinyl-5'-AMP + Apo-[carboxylase] <=> AMP + Holo-[carboxylase] (R05145, EC 6.3.4.15). Catalysed by BirA family transcriptional regulator, biotin operon repressor / biotin---[acetyl-CoA-carboxylase] ligase: EJN92_11490.

Modules complete in this genome:
- Biotin biosynthesis, pimeloyl-ACP/CoA => biotin (M00123)
